Purine salvage in Candidatus Nitrotoga arctica 6680

Genome GCF_918378365.1 (Betaproteobacteria); 3 of 5 orthologous groups present.

- XapA, Purine nucleoside phosphorylase (COG0005; EC 2.4.2.1): MKZ32_RS07590 (WP_239796727.1, 248 aa), MKZ32_RS11680 (WP_239797428.1, 295 aa)
- Apt, Adenine/guanine phosphoribosyltransferases (COG0503; EC 2.4.2.7): MKZ32_RS11670 (WP_239797426.1, 175 aa)
- HptA, Hypoxanthine-guanine phosphoribosyltransferase (COG0634; EC 2.4.2.8): MKZ32_RS07585 (WP_239796726.1, 182 aa)
Not found in this genome: DeoD (COG0813), Hpt1 (COG2236)
